FANCA: predicted functional interactions
Reactome functional interaction network. Organism: Homo sapiens.

- FANCA has a predicted functional interaction (classifier score) with BRIP1 (0.90), CDK1 (0.92), CHAF1A (0.91), CLSPN (0.94), DTL (0.90), EXO1 (0.94), FOXM1 (0.94), KNTC1 (0.95), MCM10 (0.93), MCM7 (0.94), MEN1 (0.89), MSH2 (0.89), MSH5 (0.91), NASP (0.91), POLD1 (0.89), POLE (0.89), POLQ (0.90), RAD51 (0.93), RAD51AP1 (0.92), RAD54L (0.97), RMI2 (0.92), SPIDR (0.88), TIMELESS (0.91), TOP3B (0.88), UHRF1 (0.90), WDHD1 (0.88), XRCC2 (0.95), XRCC3 (0.90).